23S rRNA modification in Micromonospora aurantiaca ATCC 27029

Genome GCF_000145235.1 (Actinomycetota); 2 of 12 orthologous groups present.

- RlmN, 23S rRNA A2503 and tRNA A37 adenine C2-methylase RlmN (COG0820; EC 2.1.1.192): MICAU_RS07080 (WP_013284610.1, 381 aa)
- RluA, 23S rRNA- or tRNA-specific pseudouridine synthase RluA (COG0564; EC 5.4.99.28;EC 5.4.99.29): MICAU_RS22205 (WP_013287589.1, 314 aa)
Not found in this genome: RlmE (COG0293), RlmF (COG3129), RlmH (COG1576), RlmJ (COG2961), RlmK (COG1092), RlmL (COG0116), RlmM (COG2933), RlhA (COG0826), MrnC (COG1939), YhaM (COG3481)
